A KEGG organism pathway
Organism: Streptomyces antimycoticus (Prokaryotes > Bacteria > Actinomycetota > Streptomyces)
Genes are placed on KEGG's reference pathway by orthology. The organism may not use every step.
Only part of this genome's gene assignments is listed here.

[Genes]
* secA (QR300_25975): preprotein translocase subunit SecA [K03070; EC 7.4.2.8]
* secD (QR300_08705): preprotein translocase subunit SecD [K03072]
* secE (QR300_19105): preprotein translocase subunit SecE [K03073]
* secF (QR300_08700): preprotein translocase subunit SecF [K03074]
* secG (QR300_32210): preprotein translocase subunit SecG [K03075]
* secY (QR300_18905): preprotein translocase subunit SecY [K03076]
* ffh (QR300_13625): signal recognition particle protein [K03106; EC 3.6.5.4]
* ftsY (QR300_13655): signal recognition particle-docking protein FtsY [K03110]
* tatA (QR300_34185): sec-independent protein translocase protein TatA [K03116]
* tatC (QR300_34190): sec-independent protein translocase protein TatC [K03118]
* yajC (QR300_08710): preprotein translocase subunit YajC [K03210]
* yidC (QR300_21935): membrane protein insertase YidC [K03217]
* QR300_26675: membrane protein insertase YidC [K03217]
* secD (QR300_29545): protein translocase subunit SecD [K12257]

Name of this pathway: Bacterial secretion system - Streptomyces antimycoticus
KEGG pathway sant03070
Class: Environmental Information Processing > Membrane transport
